Organism: Oryza brachyantha
Source: MapMan bin assignment (PLAZA 5.0)

Genes assigned to this bin (5):
- LOC102708527 (uncharacterized LOC102708527)
- LOC102713998 (CTD small phosphatase-like protein 2)
- LOC102714063 (CTD small phosphatase-like protein 2)
- LOC102718595 (CTD small phosphatase-like protein 2)
- OB01G34850

MapMan bin: Protein modification > phosphorylation > protein aspartate phosphatase superfamily > FCP phosphatase families > subcluster B phosphatase
Identifier: 18.4.26.1.1
Parent bin: Protein modification > phosphorylation > protein aspartate phosphatase superfamily > FCP phosphatase families
